Organism: Chengkuizengella marina. Proteins placed by automatic annotation (unreviewed entries).

Sub-pathway: D-ribose 5-phosphate from D-ribulose 5-phosphate (non-oxidative stage)
Step 1 of 1: ribose-5-phosphate isomerase (EC 5.3.1.6). Genes: rpiA (ERL59_12095, A0A6N9Q4K1)
  aldehydo-D-ribose 5-phosphate = D-ribulose 5-phosphate [RHEA:14657]

Sub-pathway: D-glyceraldehyde 3-phosphate and beta-D-fructose 6-phosphate from D-ribose 5-phosphate and D-xylulose 5-phosphate (non-oxidative stage)
Step 2 of 3: transaldolase (EC 2.2.1.2). Genes: fsa (ERL59_18620, A0A6N9Q831)
  D-sedoheptulose 7-phosphate + D-glyceraldehyde 3-phosphate = D-erythrose 4-phosphate + beta-D-fructose 6-phosphate [RHEA:17053]

Sub-pathway: D-ribulose 5-phosphate from D-glucose 6-phosphate (oxidative stage)
Step 1 of 3: glucose-6-phosphate dehydrogenase (NADP(+)) (EC 1.1.1.49); glucose-6-phosphate dehydrogenase [NAD(P)(+)] (EC 1.1.1.363). Genes: zwf (ERL59_08140, A0A6N9Q0T7)
  D-glucose 6-phosphate + NADP(+) = 6-phospho-D-glucono-1,5-lactone + NADPH + H(+) [RHEA:15841]
Step 3 of 3: phosphogluconate dehydrogenase (NADP(+)-dependent, decarboxylating) (EC 1.1.1.44). Genes: gndA (ERL59_17250, A0A6N9Q7F0)
  6-phospho-D-gluconate + NADP(+) = D-ribulose 5-phosphate + CO2 + NADPH [RHEA:10116]

Pathway: pentose phosphate pathway (carbohydrate degradation) in Chengkuizengella marina.
